MapMan bin: Phytohormone action > abscisic acid > perception and signalling > receptor activities > plasma membrane-localized receptor (GTG)
Species: Solanum lycopersicum
Database: MapMan bin assignment (PLAZA 5.0)
Identifier: 11.1.2.1.4
Parent bin: Phytohormone action > abscisic acid > perception and signalling > receptor activities

Genes assigned to this bin (2):
- Solyc07g045270.2
- LOC101263432 (GPCR-type G protein 1)
